One subsystem of Gut microbiome atlas model msp_0472, a genome-scale metabolic model of unclassified Clostridiales Family XIII. Incertae Sedis (metagenomic species pangenome msp_0472): 3 reactions.
The model file names no subsystems; reactions are grouped by the subsystem or pathway that their identifiers have in BiGG, VMH, KEGG or MetaCyc, so a group may be only a fragment of its pathway.

- H2O + 2 NAD + UDP-glucose -> 2 NADH + 3 H+ + UDPglucuronate in the cytosol. UDPglucose:NAD+ oxidoreductase (EC 1.1.1.22), no gene assigned.
- D-Altronate -> H2O + 2-keto-3-deoxygluconate in the cytosol. D-Altronate hydro-lyase (EC 4.2.1.7), no gene assigned.
- ATP + D-Lyxulose -> ADP + D-Xylulose5-phosphate in the cytosol. ATP:D-xylulose 5-phosphotransferase (EC 2.7.1.17), no gene assigned.

Subsystem: Pentose and glucuronate interconversions